# Tryptophan metabolism - Pseudomonas nitroreducens
KEGG pathway pnt00380
Organism: Pseudomonas nitroreducens (Prokaryotes > Bacteria > other Gammaproteobacteria > Pseudomonas)
Projected from a reference pathway through KEGG orthologs, so not all of it need apply to this organism.
Class: Metabolism > Amino acid metabolism

Reactions
* 2-Aminomuconate semialdehyde => 2-Aminomuconate. 2-Aminomuconate semialdehyde + NAD+ + H2O <=> 2-Aminomuconate + H+ + NADH (R03889, EC 1.2.1.32). Catalysed by aminomuconate-semialdehyde/2-hydroxymuconate-6-semialdehyde dehydrogenase: G5B91_07420.
* 3-Hydroxyanthranilate => Cinnavalininate. 2 3-Hydroxyanthranilate + 4 Oxygen <=> Cinnavalininate + 2 Superoxide + 2 Hydrogen peroxide + 2 H+ (R02670, EC 1.11.1.21, 1.11.1.6). Catalysed by catalase: G5B91_03595, G5B91_15830, katE (G5B91_16335), G5B91_19735; catalase-peroxidase: katG (G5B91_15280).
* Indole-3-acetaldehyde => Indole-3-acetate. Indole-3-acetaldehyde + NAD+ + H2O <=> Indole-3-acetate + NADH + H+ (R02678, EC 1.2.1.3). Catalysed by aldehyde dehydrogenase (NAD+): G5B91_06735, G5B91_23065, G5B91_27480, G5B91_32195.
* (Indol-3-yl)acetamide => Indole-3-acetate. (Indol-3-yl)acetamide + H2O <=> Indole-3-acetate + Ammonia (R03096, EC 3.5.1.4). Catalysed by amidase: G5B91_00860, G5B91_01925, G5B91_13160, G5B91_14520.
* 3-Indoleacetonitrile => Indole-3-acetate. 3-Indoleacetonitrile + 2 H2O <=> Indole-3-acetate + Ammonia (R03093, EC 3.5.5.1). Catalysed by nitrilase: G5B91_15605, G5B91_33185.
* 3-Hydroxykynurenamine => 4,8-Dihydroxyquinoline. 3-Hydroxykynurenamine + Oxygen <=> 4,8-Dihydroxyquinoline + Ammonia + Hydrogen peroxide (R04907, EC 1.4.3.4). Catalysed by monoamine oxidase: G5B91_02480, G5B91_27770.
* 2-Oxoadipate => Glutaryl-CoA. 2-Oxoadipate + CoA + NAD+ <=> Glutaryl-CoA + CO2 + NADH + H+ (R01933, EC 1.2.1.-). Catalysed by dihydrolipoyl dehydrogenase: lpdA (G5B91_12815), lpdA (G5B91_13520), lpdA (G5B91_16150); 2-oxoglutarate dehydrogenase E2 component (dihydrolipoamide succinyltransferase): odhB (G5B91_13515).
* Glutaryl-CoA => Crotonoyl-CoA. Glutaryl-CoA + Electron-transferring flavoprotein <=> Crotonoyl-CoA + Reduced electron-transferring flavoprotein + CO2 (R02488, EC 1.3.8.6). Catalysed by glutaryl-CoA dehydrogenase: G5B91_30055.
* Crotonoyl-CoA => (S)-3-Hydroxybutanoyl-CoA. (S)-3-Hydroxybutanoyl-CoA <=> Crotonoyl-CoA + H2O (R03026, EC 4.2.1.17). Catalysed by enoyl-CoA hydratase: G5B91_15675, G5B91_17185; 3-hydroxyacyl-CoA dehydrogenase / enoyl-CoA hydratase / 3-hydroxybutyryl-CoA epimerase: G5B91_11705; 3-hydroxyacyl-CoA dehydrogenase / enoyl-CoA hydratase / 3-hydroxybutyryl-CoA epimerase / enoyl-CoA isomerase: fadB (G5B91_22025).
* (S)-3-Hydroxybutanoyl-CoA => Acetoacetyl-CoA. (S)-3-Hydroxybutanoyl-CoA + NAD+ <=> Acetoacetyl-CoA + NADH + H+ (R01975, EC 1.1.1.35). Catalysed by 3-hydroxyacyl-CoA dehydrogenase / enoyl-CoA hydratase / 3-hydroxybutyryl-CoA epimerase: G5B91_11705; 3-hydroxyacyl-CoA dehydrogenase / enoyl-CoA hydratase / 3-hydroxybutyryl-CoA epimerase / enoyl-CoA isomerase: fadB.
* Acetoacetyl-CoA => Acetyl-CoA. 2 Acetyl-CoA <=> CoA + Acetoacetyl-CoA (R00238, EC 2.3.1.9). Catalysed by acetyl-CoA C-acetyltransferase: G5B91_07220, G5B91_11700, G5B91_13250, G5B91_15050, G5B91_17125, G5B91_26620, G5B91_28055, G5B91_28660.
* 5-Hydroxykynurenamine => 4,6-Dihydroxyquinoline. 5-Hydroxykynurenamine + H2O + Oxygen <=> 4,6-Dihydroxyquinoline + Ammonia + Hydrogen peroxide + H2O (R04908, EC 1.4.3.4). Catalysed by monoamine oxidase: G5B91_02480, G5B91_27770.
* Serotonin => 5-Hydroxyindoleacetaldehyde. Serotonin + H2O + Oxygen <=> 5-Hydroxyindoleacetaldehyde + Ammonia + Hydrogen peroxide (R02908, EC 1.4.3.4). Catalysed by monoamine oxidase: G5B91_02480, G5B91_27770.
* 5-Hydroxyindoleacetaldehyde => 5-Hydroxyindoleacetate. 5-Hydroxyindoleacetaldehyde + NAD+ + H2O <=> 5-Hydroxyindoleacetate + H+ + NADH (R04903, EC 1.2.1.3). Catalysed by aldehyde dehydrogenase (NAD+): G5B91_06735, G5B91_23065, G5B91_27480, G5B91_32195.
* Tryptamine => Indole-3-acetaldehyde. Tryptamine + H2O + Oxygen <=> Indole-3-acetaldehyde + Ammonia + Hydrogen peroxide (R02173, EC 1.4.3.4). Catalysed by monoamine oxidase: G5B91_02480, G5B91_27770.
